Protoporphyrin-IX biosynthesis in Dendrobium catenatum

Class: Porphyrin-containing compound metabolism. Proteins placed by automatic annotation (unreviewed entries).

Sub-pathway: 5-aminolevulinate from L-glutamyl-tRNA(Glu)
Step 1 of 2: glutamyl-tRNA reductase (EC 1.2.1.70). Genes: HEMA1 (MA16_Dca015453, A0A2I0VBX5)
  (S)-4-amino-5-oxopentanoate + tRNA(Glu) + NADP(+) = L-glutamyl-tRNA(Glu) + NADPH + H(+) [RHEA:12344]
Step 2 of 2: glutamate-1-semialdehyde 2,1-aminomutase (EC 5.4.3.8). Genes: GSA (MA16_Dca013248, A0A2I0WNG0)
  (S)-4-amino-5-oxopentanoate = 5-aminolevulinate [RHEA:14265]

Sub-pathway: coproporphyrinogen-III from 5-aminolevulinate
Step 1 of 4: porphobilinogen synthase (EC 4.2.1.24). Genes: HEMB (MA16_Dca025330, A0A2I0VDN4)
  2 5-aminolevulinate = porphobilinogen + 2 H2O + H(+) [RHEA:24064]
Step 3 of 4: uroporphyrinogen-III synthase (EC 4.2.1.75). Genes: UROS (MA16_Dca020040, A0A2I0VYM8)
  hydroxymethylbilane = uroporphyrinogen III + H2O [RHEA:18965]
Step 4 of 4: uroporphyrinogen decarboxylase (EC 4.1.1.37). Genes: MA16_Dca020854 (A0A2I0V8B4), MA16_Dca021888 (A0A2I0WHH4)
  uroporphyrinogen III + 4 H(+) = coproporphyrinogen III + 4 CO2 [RHEA:19865]

Sub-pathway: protoporphyrinogen-IX from coproporphyrinogen-III (O2 route)
Step 1 of 1: coproporphyrinogen oxidase (EC 1.3.3.3). Genes: CPX (MA16_Dca006564, A0A2I0XGW8)
  coproporphyrinogen III + O2 + 2 H(+) = protoporphyrinogen IX + 2 CO2 + 2 H2O [RHEA:18257]

Sub-pathway: protoporphyrin-IX from protoporphyrinogen-IX
Step 1 of 1: protoporphyrinogen oxidase (EC 1.3.3.4). Genes: PPOX1 (MA16_Dca016791, A0A2I0VYF9)
  protoporphyrinogen IX + 3 O2 = protoporphyrin IX + 3 H2O2 [RHEA:25576]

Not placed at a step:
Other members. Genes: HEMC (MA16_Dca001394, A0A2I0WMB1)
